# Polyamine metabolism > putrescine biosynthesis > cytosolic pathway > ornithine decarboxylase

Organism: Oryza sativa ssp. indica
Source: MapMan bin assignment (PLAZA 5.0)

Genes assigned to this bin (3):
- OsR498G0203817800.01
- OsR498G0407525900.01
- OsR498G0917892000.01

Identifier: 8.1.2.1
Parent bin: Polyamine metabolism > putrescine biosynthesis > cytosolic pathway
